# Fatty acid biosynthesis - Cololabis saira (Pacific saury)
KEGG pathway csai00061
Organism: Cololabis saira (Pacific saury) (Eukaryotes > Animals > Fishes > other Teleostei)
The steps and any description are KEGG's general ones. This genome's genes are matched to them by orthology.
Class: Metabolism > Lipid metabolism

[Fatty acid biosynthesis, elongation (module M00083, complete in this genome)]
(1) Acetyl-[acyl-carrier protein] + Malonyl-[acyl-carrier protein] => Acetoacetyl-[acp]. Acetyl-[acyl-carrier protein] + Malonyl-[acyl-carrier protein] <=> Acetoacetyl-[acp] + CO2 + Acyl-carrier protein (R04355, EC 2.3.1.179, 2.3.1.85). Catalysed by fatty acid synthase, animal type: 133419447, fasn (133419649); 3-oxoacyl-[acyl-carrier-protein] synthase II: oxsm (133460550).
(2) Acetoacetyl-[acp] <=> (3R)-3-Hydroxybutanoyl-[acyl-carrier protein]. (3R)-3-Hydroxybutanoyl-[acyl-carrier protein] + NADP+ <=> Acetoacetyl-[acp] + NADPH + H+ (R04533, EC 2.3.1.85, 1.1.1.-). Catalysed by fatty acid synthase, animal type: 133419447, fasn; carbonyl reductase 4 / 3-oxoacyl-[acyl-carrier protein] reductase beta subunit: cbr4 (133458256).
(3) (3R)-3-Hydroxybutanoyl-[acyl-carrier protein] <=> But-2-enoyl-[acyl-carrier protein]. (3R)-3-Hydroxybutanoyl-[acyl-carrier protein] <=> But-2-enoyl-[acyl-carrier protein] + H2O (R04428, EC 2.3.1.85, 4.2.1.-). Catalysed by fatty acid synthase, animal type: 133419447, fasn; 3-hydroxyacyl-thioester dehydratase, animal type: rpp14 (133449205).
(4) But-2-enoyl-[acyl-carrier protein] <=> Butyryl-[acp]. Butyryl-[acp] + NADP+ <=> But-2-enoyl-[acyl-carrier protein] + NADPH + H+ (R04430, EC 2.3.1.85, 1.3.1.-). Catalysed by fatty acid synthase, animal type: 133419447, fasn; mitochondrial enoyl-[acyl-carrier protein] reductase / trans-2-enoyl-CoA reductase: mecr (133441081).
(5) Butyryl-[acp] + Malonyl-[acyl-carrier protein] => 3-Oxohexanoyl-[acp]. Butyryl-[acp] + Malonyl-[acyl-carrier protein] <=> 3-Oxohexanoyl-[acp] + CO2 + Acyl-carrier protein (R04952, EC 2.3.1.179, 2.3.1.85). Catalysed by fatty acid synthase, animal type: 133419447, fasn; 3-oxoacyl-[acyl-carrier-protein] synthase II: oxsm.
(6) 3-Oxohexanoyl-[acp] <=> (3R)-3-Hydroxyhexanoyl-[acyl-carrier protein]. (3R)-3-Hydroxyhexanoyl-[acyl-carrier protein] + NADP+ <=> 3-Oxohexanoyl-[acp] + NADPH + H+ (R04953, EC 2.3.1.85, 1.1.1.-). Catalysed by fatty acid synthase, animal type: 133419447, fasn; carbonyl reductase 4 / 3-oxoacyl-[acyl-carrier protein] reductase beta subunit: cbr4.
(7) (3R)-3-Hydroxyhexanoyl-[acyl-carrier protein] <=> trans-Hex-2-enoyl-[acp]. (3R)-3-Hydroxyhexanoyl-[acyl-carrier protein] <=> trans-Hex-2-enoyl-[acp] + H2O (R04954, EC 2.3.1.85, 4.2.1.-). Catalysed by fatty acid synthase, animal type: 133419447, fasn; 3-hydroxyacyl-thioester dehydratase, animal type: rpp14.
(8) trans-Hex-2-enoyl-[acp] <=> Hexanoyl-[acp]. Hexanoyl-[acp] + NADP+ <=> trans-Hex-2-enoyl-[acp] + NADPH + H+ (R04956, EC 2.3.1.85, 1.3.1.-). Catalysed by fatty acid synthase, animal type: 133419447, fasn; mitochondrial enoyl-[acyl-carrier protein] reductase / trans-2-enoyl-CoA reductase: mecr.
(9) Hexanoyl-[acp] + Malonyl-[acyl-carrier protein] => 3-Oxooctanoyl-[acp]. Hexanoyl-[acp] + Malonyl-[acyl-carrier protein] <=> 3-Oxooctanoyl-[acp] + CO2 + Acyl-carrier protein (R04957, EC 2.3.1.179, 2.3.1.85). Catalysed by fatty acid synthase, animal type: 133419447, fasn; 3-oxoacyl-[acyl-carrier-protein] synthase II: oxsm.
(10) 3-Oxooctanoyl-[acp] <=> (3R)-3-Hydroxyoctanoyl-[acyl-carrier protein]. (3R)-3-Hydroxyoctanoyl-[acyl-carrier protein] + NADP+ <=> 3-Oxooctanoyl-[acp] + NADPH + H+ (R04536, EC 2.3.1.85, 1.1.1.-). Catalysed by fatty acid synthase, animal type: 133419447, fasn; carbonyl reductase 4 / 3-oxoacyl-[acyl-carrier protein] reductase beta subunit: cbr4.
(11) (3R)-3-Hydroxyoctanoyl-[acyl-carrier protein] <=> trans-Oct-2-enoyl-[acp]. (3R)-3-Hydroxyoctanoyl-[acyl-carrier protein] <=> trans-Oct-2-enoyl-[acp] + H2O (R04537, EC 2.3.1.85, 4.2.1.-). Catalysed by fatty acid synthase, animal type: 133419447, fasn; 3-hydroxyacyl-thioester dehydratase, animal type: rpp14.
(12) trans-Oct-2-enoyl-[acp] <=> Octanoyl-[acp]. Octanoyl-[acp] + NADP+ <=> trans-Oct-2-enoyl-[acp] + NADPH + H+ (R04959, EC 2.3.1.85, 1.3.1.-). Catalysed by fatty acid synthase, animal type: 133419447, fasn; mitochondrial enoyl-[acyl-carrier protein] reductase / trans-2-enoyl-CoA reductase: mecr.
(13) Octanoyl-[acp] + Malonyl-[acyl-carrier protein] => 3-Oxodecanoyl-[acp]. Octanoyl-[acp] + Malonyl-[acyl-carrier protein] <=> 3-Oxodecanoyl-[acp] + CO2 + Acyl-carrier protein (R04960, EC 2.3.1.179, 2.3.1.85). Catalysed by fatty acid synthase, animal type: 133419447, fasn; 3-oxoacyl-[acyl-carrier-protein] synthase II: oxsm.
(14) 3-Oxodecanoyl-[acp] <=> (3R)-3-Hydroxydecanoyl-[acyl-carrier protein]. (3R)-3-Hydroxydecanoyl-[acyl-carrier protein] + NADP+ <=> 3-Oxodecanoyl-[acp] + NADPH (R04534, EC 2.3.1.85, 1.1.1.-). Catalysed by fatty acid synthase, animal type: 133419447, fasn; carbonyl reductase 4 / 3-oxoacyl-[acyl-carrier protein] reductase beta subunit: cbr4.
(15) (3R)-3-Hydroxydecanoyl-[acyl-carrier protein] <=> trans-Dec-2-enoyl-[acp]. (3R)-3-Hydroxydecanoyl-[acyl-carrier protein] <=> trans-Dec-2-enoyl-[acp] + H2O (R04535, EC 2.3.1.85, 4.2.1.-). Catalysed by fatty acid synthase, animal type: 133419447, fasn; 3-hydroxyacyl-thioester dehydratase, animal type: rpp14.
(16) trans-Dec-2-enoyl-[acp] <=> Decanoyl-[acp]. Decanoyl-[acp] + NADP+ <=> trans-Dec-2-enoyl-[acp] + NADPH + H+ (R04962, EC 2.3.1.85, 1.3.1.-). Catalysed by fatty acid synthase, animal type: 133419447, fasn; mitochondrial enoyl-[acyl-carrier protein] reductase / trans-2-enoyl-CoA reductase: mecr.
(17) Decanoyl-[acp] + Malonyl-[acyl-carrier protein] => 3-Oxododecanoyl-[acp]. Decanoyl-[acp] + Malonyl-[acyl-carrier protein] <=> 3-Oxododecanoyl-[acp] + CO2 + Acyl-carrier protein (R04963, EC 2.3.1.179, 2.3.1.85). Catalysed by fatty acid synthase, animal type: 133419447, fasn; 3-oxoacyl-[acyl-carrier-protein] synthase II: oxsm.
(18) 3-Oxododecanoyl-[acp] <=> (3R)-3-Hydroxydodecanoyl-[acyl-carrier protein]. (3R)-3-Hydroxydodecanoyl-[acyl-carrier protein] + NADP+ <=> 3-Oxododecanoyl-[acp] + NADPH + H+ (R04964, EC 2.3.1.85, 1.1.1.-). Catalysed by fatty acid synthase, animal type: 133419447, fasn; carbonyl reductase 4 / 3-oxoacyl-[acyl-carrier protein] reductase beta subunit: cbr4.
(19) (3R)-3-Hydroxydodecanoyl-[acyl-carrier protein] <=> trans-Dodec-2-enoyl-[acp]. (3R)-3-Hydroxydodecanoyl-[acyl-carrier protein] <=> trans-Dodec-2-enoyl-[acp] + H2O (R04965, EC 2.3.1.85, 4.2.1.-). Catalysed by fatty acid synthase, animal type: 133419447, fasn; 3-hydroxyacyl-thioester dehydratase, animal type: rpp14.
(20) trans-Dodec-2-enoyl-[acp] <=> Dodecanoyl-[acyl-carrier protein]. Dodecanoyl-[acyl-carrier protein] + NADP+ <=> trans-Dodec-2-enoyl-[acp] + NADPH + H+ (R04725, EC 2.3.1.85, 1.3.1.-). Catalysed by fatty acid synthase, animal type: 133419447, fasn; mitochondrial enoyl-[acyl-carrier protein] reductase / trans-2-enoyl-CoA reductase: mecr.
(21) Dodecanoyl-[acyl-carrier protein] + Malonyl-[acyl-carrier protein] => 3-Oxotetradecanoyl-[acp]. Dodecanoyl-[acyl-carrier protein] + Malonyl-[acyl-carrier protein] <=> 3-Oxotetradecanoyl-[acp] + CO2 + Acyl-carrier protein (R04726, EC 2.3.1.179, 2.3.1.85). Catalysed by fatty acid synthase, animal type: 133419447, fasn; 3-oxoacyl-[acyl-carrier-protein] synthase II: oxsm.
(22) 3-Oxotetradecanoyl-[acp] <=> (3R)-3-Hydroxytetradecanoyl-[acyl-carrier protein]. (3R)-3-Hydroxytetradecanoyl-[acyl-carrier protein] + NADP+ <=> 3-Oxotetradecanoyl-[acp] + NADPH + H+ (R04566, EC 2.3.1.85, 1.1.1.-). Catalysed by fatty acid synthase, animal type: 133419447, fasn; carbonyl reductase 4 / 3-oxoacyl-[acyl-carrier protein] reductase beta subunit: cbr4.
(23) (3R)-3-Hydroxytetradecanoyl-[acyl-carrier protein] <=> trans-Tetradec-2-enoyl-[acp]. (3R)-3-Hydroxytetradecanoyl-[acyl-carrier protein] <=> trans-Tetradec-2-enoyl-[acp] + H2O (R04568, EC 2.3.1.85, 4.2.1.-). Catalysed by fatty acid synthase, animal type: 133419447, fasn; 3-hydroxyacyl-thioester dehydratase, animal type: rpp14.
(24) trans-Tetradec-2-enoyl-[acp] <=> Tetradecanoyl-[acp]. Tetradecanoyl-[acp] + NADP+ <=> trans-Tetradec-2-enoyl-[acp] + NADPH + H+ (R04967, EC 2.3.1.85, 1.3.1.-). Catalysed by fatty acid synthase, animal type: 133419447, fasn; mitochondrial enoyl-[acyl-carrier protein] reductase / trans-2-enoyl-CoA reductase: mecr.
(25) Tetradecanoyl-[acp] + Malonyl-[acyl-carrier protein] => 3-Oxohexadecanoyl-[acp]. Tetradecanoyl-[acp] + Malonyl-[acyl-carrier protein] <=> 3-Oxohexadecanoyl-[acp] + CO2 + Acyl-carrier protein (R04968, EC 2.3.1.179, 2.3.1.85). Catalysed by fatty acid synthase, animal type: 133419447, fasn; 3-oxoacyl-[acyl-carrier-protein] synthase II: oxsm.
(26) 3-Oxohexadecanoyl-[acp] <=> (3R)-3-Hydroxypalmitoyl-[acyl-carrier protein]. (3R)-3-Hydroxypalmitoyl-[acyl-carrier protein] + NADP+ <=> 3-Oxohexadecanoyl-[acp] + NADPH + H+ (R04543, EC 2.3.1.85, 1.1.1.-). Catalysed by fatty acid synthase, animal type: 133419447, fasn; carbonyl reductase 4 / 3-oxoacyl-[acyl-carrier protein] reductase beta subunit: cbr4.
(27) (3R)-3-Hydroxypalmitoyl-[acyl-carrier protein] <=> trans-Hexadec-2-enoyl-[acp]. (3R)-3-Hydroxypalmitoyl-[acyl-carrier protein] <=> trans-Hexadec-2-enoyl-[acp] + H2O (R04544, EC 2.3.1.85, 4.2.1.-). Catalysed by fatty acid synthase, animal type: 133419447, fasn; 3-hydroxyacyl-thioester dehydratase, animal type: rpp14.
(28) trans-Hexadec-2-enoyl-[acp] <=> Hexadecanoyl-[acp]. Hexadecanoyl-[acp] + NADP+ <=> trans-Hexadec-2-enoyl-[acp] + NADPH + H+ (R04970, EC 2.3.1.85, 1.3.1.-). Catalysed by fatty acid synthase, animal type: 133419447, fasn; mitochondrial enoyl-[acyl-carrier protein] reductase / trans-2-enoyl-CoA reductase: mecr.

[Fatty acid biosynthesis, initiation (module M00082, complete in this genome)]
(1) Acetyl-CoA <=> Malonyl-CoA. ATP + Acetyl-CoA + HCO3- <=> ADP + Orthophosphate + Malonyl-CoA (R00742, EC 6.4.1.2). Catalysed by acetyl-CoA carboxylase / biotin carboxylase 2: acacb (133450466); acetyl-CoA carboxylase / biotin carboxylase 1: acaca (133459749).
(2) Malonyl-CoA => Malonyl-[acyl-carrier protein]. Malonyl-CoA + Acyl-carrier protein <=> CoA + Malonyl-[acyl-carrier protein] (R01626, EC 2.3.1.39, 2.3.1.85). Catalysed by [acyl-carrier-protein] S-malonyltransferase: mcat (133424350); fatty acid synthase, animal type: 133419447, fasn.
(3) From the substrate of step 1: Acetyl-CoA => Acetyl-[acyl-carrier protein]. Acetyl-CoA + Acyl-carrier protein <=> CoA + Acetyl-[acyl-carrier protein] (R01624, EC 2.3.1.85). Catalysed by fatty acid synthase, animal type: 133419447, fasn.
(4) Acetyl-[acyl-carrier protein] + Malonyl-[acyl-carrier protein] => Acetoacetyl-[acp]. Reaction R04355 (133419447, fasn, oxsm), as in step 1 of module M00083.

[Further reactions]
* Hexadecanoic acid => Palmitoyl-CoA. ATP + Hexadecanoic acid + CoA <=> AMP + Palmitoyl-CoA + Diphosphate (R01280, EC 6.2.1.3). Catalysed by long-chain-fatty-acid---CoA ligase: acsl3b (133452676), acsl4a (133447222), acsl6 (133460029), acsl5 (133419888), acsl1a (133433964), acsl3a (133441461), acsl2 (133450353); long-chain-fatty-acid---CoA ligase: acsbg2 (133458640), 133450738.
* Acyl-[acyl-carrier protein] + Malonyl-[acyl-carrier protein] => 3-Oxoacyl-[acyl-carrier protein]. Acyl-[acyl-carrier protein] + Malonyl-[acyl-carrier protein] <=> 3-Oxoacyl-[acyl-carrier protein] + CO2 + Acyl-carrier protein (R02768, EC 2.3.1.179). Catalysed by 3-oxoacyl-[acyl-carrier-protein] synthase II: oxsm.
* 3-Oxoacyl-[acyl-carrier protein] <=> (3R)-3-Hydroxyacyl-[acyl-carrier protein]. (3R)-3-Hydroxyacyl-[acyl-carrier protein] + NADP+ <=> 3-Oxoacyl-[acyl-carrier protein] + NADPH + H+ (R02767, EC 1.1.1.-). Catalysed by carbonyl reductase 4 / 3-oxoacyl-[acyl-carrier protein] reductase beta subunit: cbr4.
* (3R)-3-Hydroxyacyl-[acyl-carrier protein] <=> trans-2,3-Dehydroacyl-[acyl-carrier protein]. (3R)-3-Hydroxyacyl-[acyl-carrier protein] <=> trans-2,3-Dehydroacyl-[acyl-carrier protein] + H2O (R10208, EC 4.2.1.-). Catalysed by 3-hydroxyacyl-thioester dehydratase, animal type: rpp14.
* trans-2,3-Dehydroacyl-[acyl-carrier protein] <=> Acyl-[acyl-carrier protein]. Acyl-[acyl-carrier protein] + NADP+ <=> trans-2,3-Dehydroacyl-[acyl-carrier protein] + NADPH + H+ (R01404, EC 1.3.1.-). Catalysed by fatty acid synthase, animal type: 133419447, fasn; mitochondrial enoyl-[acyl-carrier protein] reductase / trans-2-enoyl-CoA reductase: mecr.
* Hexadecanoyl-[acp] + Malonyl-[acyl-carrier protein] => 3-Oxostearoyl-[acp]. Hexadecanoyl-[acp] + Malonyl-[acyl-carrier protein] <=> 3-Oxostearoyl-[acp] + Acyl-carrier protein + CO2 (R07762, EC 2.3.1.179). Catalysed by 3-oxoacyl-[acyl-carrier-protein] synthase II: oxsm.
* Octanoyl-[acp] => Octanoic acid. Octanoyl-[acp] + H2O <=> Acyl-carrier protein + Octanoic acid (R08157, EC 3.1.2.21). Catalysed by medium-chain acyl-[acyl-carrier-protein] hydrolase: 133460604, 133460605.
* Decanoyl-[acp] => Decanoic acid. Decanoyl-[acp] + H2O <=> Acyl-carrier protein + Decanoic acid (R08158, EC 3.1.2.21). Catalysed by medium-chain acyl-[acyl-carrier-protein] hydrolase: 133460604, 133460605.
* Dodecanoyl-[acyl-carrier protein] => Dodecanoic acid. Dodecanoyl-[acyl-carrier protein] + H2O <=> Acyl-carrier protein + Dodecanoic acid (R04014, EC 3.1.2.21). Catalysed by medium-chain acyl-[acyl-carrier-protein] hydrolase: 133460604, 133460605.
* Tetradecanoyl-[acp] => Tetradecanoic acid. Tetradecanoyl-[acp] + H2O <=> Acyl-carrier protein + Tetradecanoic acid (R08159, EC 3.1.2.14). Catalysed by fatty acid synthase, animal type: 133419447, fasn.
* Hexadecanoyl-[acp] => Hexadecanoic acid. Hexadecanoyl-[acp] + H2O <=> Acyl-carrier protein + Hexadecanoic acid (R01706, EC 2.3.1.85). Catalysed by fatty acid synthase, animal type: 133419447, fasn.
* Malonyl-CoA + Acetyl-CoA => Long-chain fatty acid. Acetyl-CoA + n Malonyl-CoA + 2n NADPH + 2n H+ <=> Long-chain fatty acid + n CO2 + 2n NADP+ + (n+1) CoA + n H2O (R05188, EC 2.3.1.85). Catalysed by fatty acid synthase, animal type: 133419447, fasn.
* Long-chain fatty acid => Long-chain acyl-CoA. ATP + Long-chain fatty acid + CoA <=> AMP + Diphosphate + Long-chain acyl-CoA (R00390, EC 6.2.1.3). Catalysed by long-chain-fatty-acid---CoA ligase: acsl3b, acsl4a, acsl6, acsl5, acsl1a, acsl3a, acsl2; long-chain-fatty-acid---CoA ligase: acsbg2, 133450738.
* Malonate => Malonyl-CoA. ATP + Malonate + CoA <=> AMP + Diphosphate + Malonyl-CoA (R12300, EC 6.2.1.76, 6.2.1.-). Catalysed by malonyl-CoA/methylmalonyl-CoA synthetase: acsf3 (133461187).
* Long-chain acyl-[acyl-carrier protein] => Long-chain fatty acid. Long-chain acyl-[acyl-carrier protein] + H2O <=> Acyl-carrier protein + Long-chain fatty acid (R12329, EC 3.1.2.21). Catalysed by medium-chain acyl-[acyl-carrier-protein] hydrolase: 133460604, 133460605.

[Other genes on the map]
* hsd17b8 (133460688): estradiol 17-beta-dehydrogenase 8 [K13370; EC 1.1.1.62, 1.1.1.239]

[Compounds on the reference map, across all species]
Acetyl-CoA; Malonyl-CoA; Palmitoyl-CoA; Acyl-[acyl-carrier protein]; Acyl-carrier protein; Hexadecanoic acid; Malonate; Long-chain fatty acid; 3-Oxoacyl-[acyl-carrier protein]; trans-2,3-Dehydroacyl-[acyl-carrier protein]; (9Z)-Octadecenoic acid; Oleoyl-[acyl-carrier protein]; Malonyl-[acyl-carrier protein]; (3R)-3-Hydroxyacyl-[acyl-carrier protein]; Octadecanoic acid; Decanoic acid; Dodecanoic acid; Long-chain acyl-CoA; Acetyl-[acyl-carrier protein]; Octadecanoyl-[acyl-carrier protein]; cis-Dec-3-enoyl-[acp]; But-2-enoyl-[acyl-carrier protein]; (3R)-3-Hydroxybutanoyl-[acyl-carrier protein]; (3R)-3-Hydroxydecanoyl-[acyl-carrier protein]; (3R)-3-Hydroxyoctanoyl-[acyl-carrier protein]; (3R)-3-Hydroxypalmitoyl-[acyl-carrier protein]; (3R)-3-Hydroxytetradecanoyl-[acyl-carrier protein]; Dodecanoyl-[acyl-carrier protein]; Acetoacetyl-[acp]; Butyryl-[acp]; 3-Oxohexanoyl-[acp]; (3R)-3-Hydroxyhexanoyl-[acyl-carrier protein]; trans-Hex-2-enoyl-[acp]; Hexanoyl-[acp]; 3-Oxooctanoyl-[acp]; trans-Oct-2-enoyl-[acp]; Octanoyl-[acp]; 3-Oxodecanoyl-[acp]; trans-Dec-2-enoyl-[acp]; Decanoyl-[acp]; 3-Oxododecanoyl-[acp]; (3R)-3-Hydroxydodecanoyl-[acyl-carrier protein]; trans-Dodec-2-enoyl-[acp]; 3-Oxotetradecanoyl-[acp]; trans-Tetradec-2-enoyl-[acp]; Tetradecanoyl-[acp]; 3-Oxohexadecanoyl-[acp]; trans-Hexadec-2-enoyl-[acp]; Hexadecanoyl-[acp]; Octanoic acid; Tetradecanoic acid; (9Z)-Hexadecenoic acid; 3-Oxostearoyl-[acp]; (3R)-3-Hydroxyoctadecanoyl-[acyl-carrier protein]; (2E)-Octadecenoyl-[acp]; Hexadecenoyl-[acyl-carrier protein]; Long-chain acyl-[acyl-carrier protein]; n-7 Unsaturated acyl-[acyl-carrier protein]

[Modules complete in this genome]
* beta-Oxidation, acyl-CoA synthesis (M00086)
* Fatty acid biosynthesis, initiation (M00082)
* Fatty acid biosynthesis, elongation (M00083)
* Fatty acid biosynthesis in mitochondria, animals (M00873)

[Related pathways]
* Citrate cycle (TCA cycle); Fatty acid elongation; Fatty acid degradation; beta-Alanine metabolism; Glycerolipid metabolism; Glycerophospholipid metabolism; Pyruvate metabolism; Lipoic acid metabolism
